A KEGG organism pathway
Organism: Alicyclobacillus dauci (Prokaryotes > Bacteria > Bacilli > Alicyclobacillus)
Projected from a reference pathway through KEGG orthologs, so not all of it need apply to this organism.

Reaction sequence 1:
(1) D-Fructose 6-phosphate + D-Glyceraldehyde 3-phosphate <=> D-Erythrose 4-phosphate + D-Xylulose 5-phosphate (R01067, EC 2.2.1.1). Catalysed by transketolase: tkt (NZD86_10500), tkt (NZD86_10625), tkt (NZD86_16710).
(2) D-Erythrose 4-phosphate + D-Fructose 6-phosphate <=> Sedoheptulose 7-phosphate + D-Glyceraldehyde 3-phosphate. Sedoheptulose 7-phosphate + D-Glyceraldehyde 3-phosphate <=> D-Erythrose 4-phosphate + D-Fructose 6-phosphate (R08575, EC 2.2.1.2). Catalysed by transaldolase: tal (NZD86_10485), fsa (NZD86_10620), fsa (NZD86_22430).
(3) Sedoheptulose 7-phosphate + D-Glyceraldehyde 3-phosphate <=> D-Ribose 5-phosphate + D-Xylulose 5-phosphate (R01641, EC 2.2.1.1). Catalysed by transketolase: tkt.
(4) D-Xylulose 5-phosphate <=> D-Ribulose 5-phosphate. D-Ribulose 5-phosphate <=> D-Xylulose 5-phosphate (R01529, EC 5.1.3.1). Catalysed by ribulose-phosphate 3-epimerase: rpe (NZD86_14465).
(5) D-Ribulose 5-phosphate <=> D-Ribose 5-phosphate. D-Ribose 5-phosphate <=> D-Ribulose 5-phosphate (R01056, EC 5.3.1.6). Catalysed by ribose 5-phosphate isomerase A: rpiA (NZD86_10675); ribose 5-phosphate isomerase B: rpiB (NZD86_10460), rpiB (NZD86_10495).

Reaction sequence 2:
(1) D-Ribulose 5-phosphate + Formaldehyde <=> D-arabino-Hex-3-ulose 6-phosphate (R05338, EC 4.1.2.43). Catalysed by 3-hexulose-6-phosphate synthase: hxlA (NZD86_18890), hxlA (NZD86_23130).
(2) D-arabino-Hex-3-ulose 6-phosphate <=> D-Fructose 6-phosphate (R05339, EC 5.3.1.27). Catalysed by 6-phospho-3-hexuloisomerase: hxlB (NZD86_18895), hxlB (NZD86_23125).
(3) D-Fructose 6-phosphate => D-Fructose 1,6-bisphosphate. ATP + D-Fructose 6-phosphate <=> ADP + D-Fructose 1,6-bisphosphate (R00756, EC 2.7.1.11). Catalysed by 6-phosphofructokinase 1: pfkA (NZD86_07950).
(4) D-Fructose 1,6-bisphosphate <=> D-Glyceraldehyde 3-phosphate. D-Fructose 1,6-bisphosphate <=> Glycerone phosphate + D-Glyceraldehyde 3-phosphate (R01068, EC 4.1.2.13). Catalysed by fructose-bisphosphate aldolase, class II: NZD86_07850; fructose-bisphosphate aldolase, class I: NZD86_07955.

Reaction sequence 3 (genes listed for only part of it):
(1) beta-D-Glucose 6-phosphate => D-Glucono-1,5-lactone 6-phosphate. beta-D-Glucose 6-phosphate + NADP+ <=> D-Glucono-1,5-lactone 6-phosphate + NADPH + H+ (R02736, EC 1.1.1.363, 1.1.1.49). Catalysed by glucose-6-phosphate 1-dehydrogenase: zwf (NZD86_04165), zwf (NZD86_10610). Alternatively: beta-D-Glucose 6-phosphate + NAD+ <=> D-Glucono-1,5-lactone 6-phosphate + NADH + H+ (R10907, EC 1.1.1.363). Catalysed by glucose-6-phosphate 1-dehydrogenase: zwf.
(2) D-Glucono-1,5-lactone 6-phosphate => 6-Phospho-D-gluconate. Reaction R02035. No gene is listed for this step.
(3) 6-Phospho-D-gluconate => D-Ribulose 5-phosphate. 6-Phospho-D-gluconate + NADP+ <=> D-Ribulose 5-phosphate + CO2 + NADPH + H+ (R01528, EC 1.1.1.44). Catalysed by 6-phosphogluconate dehydrogenase: gnd (NZD86_10605), gnd (NZD86_22585). Alternatively: 6-Phospho-D-gluconate + NAD+ <=> D-Ribulose 5-phosphate + CO2 + NADH + H+ (R10221, EC 1.1.1.343). Catalysed by 6-phosphogluconate dehydrogenase: gnd.
(4) D-Ribulose 5-phosphate <=> D-Xylulose 5-phosphate. Reaction R01529 (rpe), as in step 4 of reaction sequence 1.
(5) From the product of step 3: D-Ribulose 5-phosphate <=> D-Ribose 5-phosphate. Reaction R01056 (rpiA, rpiB), as in step 5 of reaction sequence 1.
(6) D-Ribose 5-phosphate + D-Xylulose 5-phosphate <=> Sedoheptulose 7-phosphate + D-Glyceraldehyde 3-phosphate. Reaction R01641 (tkt), as in step 3 of reaction sequence 1.
(7) Sedoheptulose 7-phosphate + D-Glyceraldehyde 3-phosphate <=> D-Erythrose 4-phosphate + D-Fructose 6-phosphate. Reaction R08575 (tal, fsa), as in step 2 of reaction sequence 1.
(8) D-Erythrose 4-phosphate + D-Xylulose 5-phosphate <=> D-Fructose 6-phosphate + D-Glyceraldehyde 3-phosphate. Reaction R01067 (tkt), as in step 1 of reaction sequence 1.
(9) D-Fructose 6-phosphate <=> alpha-D-Glucose 6-phosphate. alpha-D-Glucose 6-phosphate <=> D-Fructose 6-phosphate (R13199, EC 5.3.1.9). Catalysed by glucose-6-phosphate isomerase: NZD86_10615.
(10) alpha-D-Glucose 6-phosphate <=> beta-D-Glucose 6-phosphate (R02739, EC 5.3.1.9). Catalysed by glucose-6-phosphate isomerase: NZD86_10615.

Further reactions:
- 2-Dehydro-3-deoxy-6-phospho-D-gluconate <=> D-Glyceraldehyde 3-phosphate + Pyruvate (R05605, EC 4.1.2.14). Catalysed by 2-dehydro-3-deoxyphosphogluconate aldolase / (4S)-4-hydroxy-2-oxoglutarate aldolase: NZD86_05985.
- D-Ribose 5-phosphate <=> 5-Phospho-alpha-D-ribose 1-diphosphate. ATP + D-Ribose 5-phosphate <=> AMP + 5-Phospho-alpha-D-ribose 1-diphosphate (R01049, EC 2.7.6.1). Catalysed by ribose-phosphate pyrophosphokinase: NZD86_01935.
- 2-Dehydro-3-deoxy-D-gluconate => 2-Dehydro-3-deoxy-6-phospho-D-gluconate. ATP + 2-Dehydro-3-deoxy-D-gluconate <=> ADP + 2-Dehydro-3-deoxy-6-phospho-D-gluconate (R01541, EC 2.7.1.45). Catalysed by 2-dehydro-3-deoxygluconokinase: NZD86_05960.
- D-Fructose 1,6-bisphosphate => D-Fructose 6-phosphate. D-Fructose 1,6-bisphosphate + H2O <=> D-Fructose 6-phosphate + Orthophosphate (R00762, EC 3.1.3.11). Catalysed by fructose-1,6-bisphosphatase II: glpX (NZD86_16730).
- alpha-D-Glucose 6-phosphate <=> beta-D-Fructose 6-phosphate (R02740, EC 5.3.1.9). Catalysed by glucose-6-phosphate isomerase: NZD86_10615.
- D-Gluconic acid <=> 2-Keto-D-gluconic acid. D-Gluconic acid + NADP+ <=> 2-Keto-D-gluconic acid + NADPH + H+ (R01739, EC 1.1.1.215). Catalysed by glyoxylate/hydroxypyruvate/2-ketogluconate reductase: NZD86_07785.
- D-Ribose <=> D-Ribose 5-phosphate. ATP + D-Ribose <=> ADP + D-Ribose 5-phosphate (R01051, EC 2.7.1.15). Catalysed by ribokinase: NZD86_07905.
- alpha-D-Ribose 1-phosphate <=> D-Ribose 5-phosphate (R01057, EC 5.4.2.2, 5.4.2.7). Catalysed by phosphoglucomutase: NZD86_03930; phosphopentomutase: NZD86_11545.
- 2-Deoxy-D-ribose 1-phosphate <=> 2-Deoxy-D-ribose 5-phosphate (R02749, EC 5.4.2.7). Catalysed by phosphopentomutase: NZD86_11545.
- 2-Deoxy-D-ribose 5-phosphate <=> D-Glyceraldehyde 3-phosphate. 2-Deoxy-D-ribose 5-phosphate <=> D-Glyceraldehyde 3-phosphate + Acetaldehyde (R01066, EC 4.1.2.4). Catalysed by deoxyribose-phosphate aldolase: deoC (NZD86_08700).
- Deoxyribose <=> 2-Deoxy-D-ribose 5-phosphate. 2-Deoxy-D-ribose 5-phosphate + ADP <=> Deoxyribose + ATP (R02750, EC 2.7.1.15). Catalysed by ribokinase: NZD86_07905.

Compounds on the reference map, across all species:
Pyruvate; D-Glucose; D-Fructose 6-phosphate; D-Ribose 5-phosphate; D-Glyceraldehyde 3-phosphate; 5-Phospho-alpha-D-ribose 1-diphosphate; D-Ribose; 3-Phospho-D-glycerate; D-Glucono-1,5-lactone; D-Ribulose 5-phosphate; 2-Dehydro-3-deoxy-D-gluconate; beta-D-Glucose; D-Xylulose 5-phosphate; D-Gluconic acid; D-Glycerate; D-Erythrose 4-phosphate; 6-Phospho-D-gluconate; D-Fructose 1,6-bisphosphate; D-Glyceraldehyde; alpha-D-Ribose 1-phosphate; 2-Phospho-D-glycerate; alpha-D-Glucose 6-phosphate; 2-Deoxy-D-ribose 1-phosphate; 2-Deoxy-D-ribose 5-phosphate; D-Ribose 1,5-bisphosphate; beta-D-Glucose 6-phosphate; D-Ribulose 1,5-bisphosphate; 6-Phospho-2-dehydro-D-gluconate; D-Glucono-1,5-lactone 6-phosphate; Deoxyribose; Sedoheptulose; 2-Amino-2-deoxy-D-gluconate; 2-Dehydro-3-deoxy-6-phospho-D-gluconate; Sedoheptulose 7-phosphate; D-arabino-Hex-3-ulose 6-phosphate; 2-Keto-D-gluconic acid; D-Glucosaminate-6-phosphate

Name of this pathway: Pentose phosphate pathway - Alicyclobacillus dauci
KEGG pathway adau00030
Class: Metabolism > Carbohydrate metabolism

The pentose phosphate pathway is a process of glucose turnover that produces NADPH as reducing equivalents and pentoses as essential parts of nucleotides. There are two different phases in the pathway. One is irreversible oxidative phase in which glucose-6P is converted to ribulose-5P by oxidative decarboxylation, and NADPH is generated. The other is reversible non-oxidative phase in which phosphorylated sugars are interconverted to generate xylulose-5P, ribulose-5P, and ribose-5P. Phosphoribosyl pyrophosphate (PRPP) formed from ribose-5P is an activated compound used in the biosynthesis of histidine and purine/pyrimidine nucleotides. This pathway map also shows the Entner-Doudoroff pathway where 6-P-gluconate is dehydrated and then cleaved into pyruvate and glyceraldehyde-3P.

Modules complete in this genome:
- Formaldehyde assimilation, ribulose monophosphate pathway (M00345)
- PRPP biosynthesis, ribose-5P => PRPP (M00005)
- Pentose phosphate pathway, non-oxidative phase, fructose-6P => ribose-5P (M00007)
- Pentose phosphate pathway, archaea, fructose-6P => ribose-5P (M00580)

Related pathways:
- Glycolysis / Gluconeogenesis; Pentose and glucuronate interconversions; Galactose metabolism; Purine metabolism; Pyrimidine metabolism; Histidine metabolism; Glyoxylate and dicarboxylate metabolism; Vitamin B6 metabolism
